# Protein homeostasis > ubiquitin-proteasome system > membrane-associated protein degradation > ER-associated protein degradation (ERAD) > HRD1 E3 ubiquitin ligase complex > E3 ubiquitin ligase component HRD1

Organism: Oropetium thomaeum
Source: MapMan bin assignment (PLAZA 5.0)

Genes assigned to this bin (1):
- Ot_Chr2_gn32416

Identifier: 19.2.4.2.1.1
Parent bin: Protein homeostasis > ubiquitin-proteasome system > membrane-associated protein degradation > ER-associated protein degradation (ERAD) > HRD1 E3 ubiquitin ligase complex
